Organism: Lolium perenne
Source: MapMan bin assignment (PLAZA 5.0)

Synthase (7):
V3.Lp_chr2_0G7078, V3.Lp_chr3_0G24942, V3.Lp_chr2_0G7092, V3.Lp_chr2_0G7132, V3.Lp_chr2_0G7086, V3.Lp_chr6_0G10156, V3.Lp_chr7_0.1G6818

Synthase (2):
V3.Lp_chr2_0G16786, V3.Lp_chr2_0G16792

MapMan bin: Cell wall organisation > hemicellulose > mixed-linked glucan
Identifier: 21.2.4
Parent bin: Cell wall organisation > hemicellulose
Child terms with annotated genes: Cell wall organisation > hemicellulose > mixed-linked glucan > D-glucan synthase (CSLF) (7); Cell wall organisation > hemicellulose > mixed-linked glucan > D-glucan synthase (CSLH) (2)
